Pathway: Galactose metabolism - Numenius arquata (Eurasian curlew)
KEGG pathway narq00052
Organism: Numenius arquata (Eurasian curlew) (Eukaryotes > Animals > Birds > other Neoaves)
Derived from the reference map by orthology, which does not show that the pathway is active here.
Only part of this genome's gene assignments is listed here.
Class: Metabolism > Carbohydrate metabolism

[Galactose degradation, Leloir pathway, galactose => alpha-D-glucose-1P (module M00632, partly present)]
(1) D-Galactose <=> alpha-D-Galactose (R10619, EC 5.1.3.3). Catalysed by aldose 1-epimerase: GALM (141466720).
(2) alpha-D-Galactose => alpha-D-Galactose 1-phosphate. ATP + alpha-D-Galactose <=> ADP + alpha-D-Galactose 1-phosphate (R01092, EC 2.7.1.6). Catalysed by galactokinase: GALK1 (141472916).
(3) alpha-D-Galactose 1-phosphate + UDP-glucose <=> UDP-alpha-D-galactose + D-Glucose 1-phosphate. Reaction R00955.
(4) UDP-alpha-D-galactose <=> UDP-glucose. UDP-glucose <=> UDP-alpha-D-galactose (R00291, EC 5.1.3.2). Catalysed by UDP-glucose 4-epimerase: GALE (141474223).

[Further reactions]
* D-Tagatose 6-phosphate <=> D-Tagatose 1,6-bisphosphate. D-Tagatose 6-phosphate + ATP <=> D-Tagatose 1,6-bisphosphate + ADP (R03236, EC 2.7.1.11). Catalysed by 6-phosphofructokinase 1: PFKL (141468746), PFKP (141471038).
* D-Tagatose 6-phosphate <=> D-Tagatose 1,6-bisphosphate. CTP + D-Tagatose 6-phosphate <=> CDP + D-Tagatose 1,6-bisphosphate (R03237, EC 2.7.1.11). Catalysed by 6-phosphofructokinase 1: PFKL, PFKP.
* D-Tagatose 6-phosphate <=> D-Tagatose 1,6-bisphosphate. UTP + D-Tagatose 6-phosphate <=> UDP + D-Tagatose 1,6-bisphosphate (R03238, EC 2.7.1.11). Catalysed by 6-phosphofructokinase 1: PFKL, PFKP.
* D-Tagatose 6-phosphate <=> D-Tagatose 1,6-bisphosphate. ITP + D-Tagatose 6-phosphate <=> IDP + D-Tagatose 1,6-bisphosphate (R03239, EC 2.7.1.11). Catalysed by 6-phosphofructokinase 1: PFKL, PFKP.
* UDP-alpha-D-galactose => Lactose. UDP-alpha-D-galactose + D-Glucose <=> UDP + Lactose (R00503, EC 2.4.1.22). Catalysed by beta-1,4-galactosyltransferase 1: B4GALT1 (141476994); beta-1,4-galactosyltransferase 2: B4GALT2 (141467153).
* Lactose => alpha-D-Glucose + D-Galactose. Lactose + H2O <=> alpha-D-Glucose + D-Galactose (R01678, EC 3.2.1.108, 3.2.1.23). Catalysed by lactase-phlorizin hydrolase: LCT (141463073); beta-galactosidase: GLB1 (141466902).
* alpha-D-Glucose <=> alpha-D-Glucose 6-phosphate. ATP + alpha-D-Glucose <=> ADP + alpha-D-Glucose 6-phosphate (R01786, EC 2.7.1.1, 2.7.1.2). Catalysed by hexokinase: HK1 (141469190), 141469314, HK3 (141470195), HK2 (141475778); glucokinase: GCK (141475786).
* alpha-D-Glucose 6-phosphate <=> alpha-D-Glucose. alpha-D-Glucose 6-phosphate + H2O <=> alpha-D-Glucose + Orthophosphate (R01788, EC 3.1.3.9). Catalysed by glucose-6-phosphatase: G6PC2 (141463164), G6PC1 (141474755), G6PC3 (141474827).
* alpha-D-Galactosyl-(1->3)-1D-myo-inositol <=> D-Galactose + myo-Inositol. alpha-D-Galactosyl-(1->3)-1D-myo-inositol + H2O <=> myo-Inositol + D-Galactose (R01194, EC 3.2.1.22). Catalysed by alpha-galactosidase: GLA (141464341).
* Raffinose => Sucrose. Raffinose + H2O <=> D-Galactose + Sucrose (R01103, EC 3.2.1.22). Catalysed by alpha-galactosidase: GLA.
* Sucrose => D-Glucose + D-Fructose. Sucrose + H2O <=> D-Fructose + D-Glucose (R00801, EC 3.2.1.20). Catalysed by lysosomal alpha-glucosidase: 141471763, GAA (141472844); neutral alpha-glucosidase C: GANC (141465500).
* Melibiose => D-Galactose + D-Glucose. Melibiose + H2O <=> D-Galactose + D-Glucose (R01101, EC 3.2.1.22). Catalysed by alpha-galactosidase: GLA.
* Stachyose => D-Galactose + Raffinose. Stachyose + H2O <=> Raffinose + D-Galactose (R03634, EC 3.2.1.22). Catalysed by alpha-galactosidase: GLA.
* D-Gal alpha 1->6D-Gal alpha 1->6D-Glucose => Melibiose + D-Galactose. D-Gal alpha 1->6D-Gal alpha 1->6D-Glucose + H2O <=> D-Galactose + Melibiose (R05549, EC 3.2.1.22). Catalysed by alpha-galactosidase: GLA.
* D-Glucose 1-phosphate <=> UDP-glucose. UTP + D-Glucose 1-phosphate <=> Diphosphate + UDP-glucose (R00289, EC 2.7.7.9). Catalysed by UTP--glucose-1-phosphate uridylyltransferase: UGP2 (141466725).
* D-Glucose 1-phosphate <=> alpha-D-Glucose 6-phosphate (R00959, EC 5.4.2.2). Catalysed by phosphoglucomutase: PGM1 (141467146); phosphoglucomutase / phosphopentomutase: PGM2 (141464568).
* 3-beta-D-Galactosyl-sn-glycerol <=> Glycerol + D-Galactose. 3-beta-D-Galactosyl-sn-glycerol + H2O <=> D-Galactose + Glycerol (R01104, EC 3.2.1.22). Catalysed by alpha-galactosidase: GLA.
* Epimelibiose <=> D-Mannose + D-Galactose. Epimelibiose + H2O <=> D-Mannose + D-Galactose (R01329, EC 3.2.1.22). Catalysed by alpha-galactosidase: GLA.
* Melibiitol <=> D-Sorbitol + D-Galactose. Melibiitol + H2O <=> D-Sorbitol + D-Galactose (R02926, EC 3.2.1.22). Catalysed by alpha-galactosidase: GLA.

[Modules complete in this genome]
* UDP-Gal biosynthesis, Gal => UDP-Gal (M00554)
